RRAS: predicted functional interactions
Reactome functional interaction network. Organism: Homo sapiens.

- RRAS has a predicted functional interaction (classifier score) with CRK (0.90), MRAS (0.89), RHOU (0.89), RIN1 (0.91), RRAS2 (0.89).